# Butanoate metabolism - Porphyromonas asaccharolytica
KEGG pathway pah00650
Organism: Porphyromonas asaccharolytica (Prokaryotes > Bacteria > Bacteroidota > Porphyromonas)
The steps and any description are KEGG's general ones. This genome's genes are matched to them by orthology.
Class: Metabolism > Carbohydrate metabolism

[Reactions]
* Succinate <=> Fumarate. Quinone + Succinate <=> Hydroquinone + Fumarate (R02164, EC 1.3.5.1). Catalysed by succinate dehydrogenase flavoprotein subunit: Poras_1152; succinate dehydrogenase iron-sulfur subunit: Poras_1153; succinate dehydrogenase cytochrome b subunit: Poras_1151.
* Pyruvate => Acetyl-CoA. 2 Reduced ferredoxin + Acetyl-CoA + CO2 + 2 H+ <=> 2 Oxidized ferredoxin + Pyruvate + CoA (R01196, EC 1.2.7.1, 1.2.7.11). Catalysed by 2-oxoglutarate/2-oxoacid ferredoxin oxidoreductase subunit alpha: Poras_0513, Poras_1318; 2-oxoglutarate/2-oxoacid ferredoxin oxidoreductase subunit beta: Poras_0514, Poras_1317; pyruvate-ferredoxin/flavodoxin oxidoreductase: Poras_0869.
* Butanoyl-CoA => Crotonoyl-CoA. Butanoyl-CoA + FAD <=> FADH2 + Crotonoyl-CoA (R01175, EC 1.3.8.1). Catalysed by butyryl-CoA dehydrogenase: Poras_0582.
* Crotonoyl-CoA <=> (S)-3-Hydroxybutanoyl-CoA. (S)-3-Hydroxybutanoyl-CoA <=> Crotonoyl-CoA + H2O (R03026, EC 4.2.1.150). Catalysed by short-chain-enoyl-CoA hydratase: Poras_0585.
* (S)-3-Hydroxybutanoyl-CoA <=> Acetoacetyl-CoA. (S)-3-Hydroxybutanoyl-CoA + NADP+ <=> Acetoacetyl-CoA + NADPH + H+ (R01976, EC 1.1.1.157). Catalysed by 3-hydroxybutyryl-CoA dehydrogenase: Poras_0586, Poras_1652.
* 4-Hydroxybutanoic acid <=> Succinate semialdehyde. 4-Hydroxybutanoic acid + NAD+ <=> Succinate semialdehyde + NADH + H+ (R01644, EC 1.1.1.61). Catalysed by 4-hydroxybutyrate dehydrogenase: Poras_0444.
* Vinylacetyl-CoA <=> Crotonoyl-CoA (R03031, EC 5.3.3.3). Catalysed by 4-hydroxybutyryl-CoA dehydratase / vinylacetyl-CoA-Delta-isomerase: Poras_0448.
* Glutaconyl-1-CoA => Crotonoyl-CoA. Glutaconyl-1-CoA <=> Crotonoyl-CoA + CO2 (R03028, EC 1.3.8.6, 7.2.4.5). Catalysed by carboxybiotin decarboxylase: Poras_0889; glutaconyl-CoA/methylmalonyl-CoA decarboxylase subunit gamma: Poras_0126.
* 4-Hydroxybutanoic acid <=> 4-Hydroxybutyryl-CoA. 4-Hydroxybutanoic acid + Acetyl-CoA <=> 4-Hydroxybutyryl-CoA + Acetate (R05336, EC 2.8.3.-). Catalysed by 4-hydroxybutyrate CoA-transferase: Poras_0445.
* 4-Hydroxybutyryl-CoA <=> Crotonoyl-CoA. 4-Hydroxybutyryl-CoA <=> Crotonoyl-CoA + H2O (R10782, EC 4.2.1.120). Catalysed by 4-hydroxybutyryl-CoA dehydratase / vinylacetyl-CoA-Delta-isomerase: Poras_0448.
* Succinyl-CoA => Succinate semialdehyde. Succinyl-CoA + NADPH + H+ <=> Succinate semialdehyde + NADP+ + CoA (R09280, EC 1.2.1.76). Catalysed by succinate-semialdehyde dehydrogenase: Poras_0443.

[Other genes on the map]
* Poras_0572: 3-oxoacid CoA-transferase,
* Poras_0581: 3-oxoacid CoA-transferase,
